A KEGG organism pathway
Organism: Anas platyrhynchos (mallard) (Eukaryotes > Animals > Birds > Anseriformes)
Projected from a reference pathway through KEGG orthologs, so not all of it need apply to this organism.

[Interactions and regulation (reference wiring, genes placed by orthology)]
  TGFB2/TGFB3 activates TGFBR1 group (TGFBR1, TGFBR2, 119716123 [TGFBR1], 101801641 [TGFBR2]).
  TGFBR1 group activates SMAD3.
  ADP activates STK11.
  STK11 activates PRKAA1 group (PRKAA1, PRKAA2, PRKAB1, PRKAB2, PRKAG2, PRKAG3, PRKAG1) and FOXO1 group (FOXO1, FOXO3, FOXO4, FOXO6) by phosphorylation.
  PRKAA1 group activates FOXO1 group by phosphorylation.
  AMP activates STK11.
  SMAD4/119713770 [SMAD4] activates SMAD3.
  MAPK9/MAPK8/MAPK10 activates FOXO1 group by phosphorylation.
  STK4 activates FOXO1 group by phosphorylation.
  NLK inhibits FOXO1 group by phosphorylation.
  IGF1 activates IGF1R.
  IGF1R activates IRS1/IRS4/IRS2.
  IRS1/IRS4/IRS2 activates PIK3CA group (PIK3CA, PIK3CB, PIK3CD, PIK3R2, PIK3R1, PIK3R3).
  PIK3CA group activates Phosphatidylinositol-3,4,5-trisphosphate.
  Phosphatidylinositol-3,4,5-trisphosphate activates PDPK1.
  PDPK1 activates CHUK/IKBKB, AKT3/AKT1 and SGK1/SGK2/SGK3 by phosphorylation.
  SGK1/SGK2/SGK3 inhibits FOXO1 group by phosphorylation.
  AKT3/AKT1 activates CHUK/IKBKB by phosphorylation.
  AKT3/AKT1 inhibits FOXO1 group by phosphorylation.
  CHUK/IKBKB inhibits FOXO1 group by phosphorylation.
  CHUK/IKBKB inhibits PTEN.
  PTEN inhibits Phosphatidylinositol-3,4,5-trisphosphate by dephosphorylation.
  INS activates INSR.
  INSR activates IRS1/IRS4/IRS2.
  SETD7 inhibits FOXO1 group by methylation.
  L-Glutamate activates GRM1.
  GRM1 binds HOMER1 group (HOMER1, HOMER3, HOMER2, 113841684 [HOMER]).
  HOMER1 group indirectly activates PIK3CA group.
  IL6 indirectly activates STAT3.
  STAT3 activates FOXO1 group.
  IL10 indirectly activates STAT3.
  CSNK1E activates FOXO1 group by phosphorylation.
  MAPK13 group (MAPK13, MAPK14, MAPK11, MAPK12) activates FOXO1 group by phosphorylation.
  USP7 inhibits FOXO1 group.
  FOXO1 group induces expression of CCNB2/CCNB3, CCND1/CCND2, CCNG2, CDKN2B, CDKN1A/101796138 [CDKN1A], CDKN1B, RBL2, PLK1 group (PLK1, PLK2, PLK3, PLK4), GADD45G/GADD45A, FASLG, BCL2L11, TNFSF10, BCL6, BNIP3, ATG12, GABARAPL2/GABARAPL1, CAT, SOD2, ATM, PCK1, G6PC1/G6PC2, IL7R, KLF2, S1PR1/S1PR4, RAG1/RAG2 and FBXO32/FBXO25.
  EGF activates EGFR.
  EGFR activates GRB2.
  GRB2 activates SOS1/SOS2.
  SOS1/SOS2 activates HRAS/KRAS/NRAS.
  HRAS/KRAS/NRAS activates BRAF/RAF1.
  BRAF/RAF1 activates MAP2K1/MAP2K2 by phosphorylation.
  MAP2K1/MAP2K2 activates MAPK1 by phosphorylation.
  MAPK1 inhibits FOXO1 group by phosphorylation.

[Genes]
  TGFB2 (101794148): transforming growth factor beta-2 proprotein [K13376]
  TGFB3 (101802287): transforming growth factor beta-3 proprotein [K13377]
  TGFBR1 (101805328): TGF-beta receptor type-1 isoform X1 [K04674; EC 2.7.11.30]
  119716123: TGF-beta receptor type-1 [K04674; EC 2.7.11.30]
  TGFBR2 (101794795): TGF-beta receptor type-2 isoform X1 [K04388; EC 2.7.11.30]
  101801641: LOW QUALITY PROTEIN: TGF-beta receptor type-2-like [K04388; EC 2.7.11.30]
  SMAD4 (101805274): mothers against decapentaplegic homolog 4 [K04501]
  119713770: mothers against decapentaplegic homolog 4-like isoform X1 [K04501]
  SMAD3 (101801230): mothers against decapentaplegic homolog 3 isoform X2 [K23605]
  STK11 (101795686): serine/threonine-protein kinase STK11 [K07298; EC 2.7.11.1]
  PRKAA1 (101801595): 5'-AMP-activated protein kinase catalytic subunit alpha-1 [K07198; EC 2.7.11.31]
  PRKAA2 (101799561): 5'-AMP-activated protein kinase catalytic subunit alpha-2 isoform X1 [K07198; EC 2.7.11.31]
  PRKAB1 (101805480): 5'-AMP-activated protein kinase subunit beta-1 [K07199]
  PRKAB2 (101803934): 5'-AMP-activated protein kinase subunit beta-2 isoform X3 [K07199]
  PRKAG2 (101803710): 5'-AMP-activated protein kinase subunit gamma-2 isoform X1 [K07200]
  PRKAG3 (113844108): LOW QUALITY PROTEIN: 5'-AMP-activated protein kinase subunit gamma-3 [K07200]
  PRKAG1 (119715285): LOW QUALITY PROTEIN: 5'-AMP-activated protein kinase subunit gamma-1 [K07200]
  NLK (101804891): serine/threonine-protein kinase NLK isoform X1 [K04468; EC 2.7.11.24]
  SKP2 (101802477): S-phase kinase-associated protein 2 [K03875]
  MDM2 (101805150): E3 ubiquitin-protein ligase Mdm2 isoform X1 [K06643; EC 2.3.2.27]
  SETD7 (101800254): histone-lysine N-methyltransferase SETD7 [K11431; EC 2.1.1.364]
  EP300 (101796241): histone acetyltransferase p300 [K04498; EC 2.3.1.48]
  CREBBP (101800809): LOW QUALITY PROTEIN: CREB-binding protein [K04498; EC 2.3.1.48]
  SIRT1 (101799275): NAD-dependent protein deacetylase sirtuin-1 [K11411; EC 2.3.1.286]
  USP7 (101789752): ubiquitin carboxyl-terminal hydrolase 7 [K11838; EC 3.4.19.12]
  MAPK9 (101799011): mitogen-activated protein kinase 9 isoform X5 [K04440; EC 2.7.11.24]
  MAPK8 (101793594): mitogen-activated protein kinase 8 isoform X1 [K04440; EC 2.7.11.24]
  MAPK10 (106014314): mitogen-activated protein kinase 10 isoform X1 [K04440; EC 2.7.11.24]
  STK4 (101789768): serine/threonine-protein kinase 4 isoform X1 [K04411]
  IGF1 (101793597): insulin-like growth factor I isoform X1 [K05459]
  IGF1R (101802018): insulin-like growth factor 1 receptor isoform X1 [K05087; EC 2.7.10.1]
  INS (101794427): insulin [K04526]
  INSR (101795803): insulin receptor [K04527; EC 2.7.10.1]
  IRS1 (101796950): LOW QUALITY PROTEIN: insulin receptor substrate 1 [K16172]
  IRS4 (101801905): insulin receptor substrate 2-B [K07187]
  IRS2 (101804723): insulin receptor substrate 2 isoform X1 [K07187]
  PIK3CA (101796183): phosphatidylinositol 4,5-bisphosphate 3-kinase catalytic subunit alpha isoform [K00922; EC 2.7.1.153]
  PIK3CB (101800900): phosphatidylinositol 4,5-bisphosphate 3-kinase catalytic subunit beta isoform [K00922; EC 2.7.1.153]
  PIK3CD (101802796): phosphatidylinositol 4,5-bisphosphate 3-kinase catalytic subunit delta isoform isoform X1 [K00922; EC 2.7.1.153]
  PIK3R2 (101803461): phosphatidylinositol 3-kinase regulatory subunit beta [K02649]
  PIK3R1 (101799717): phosphatidylinositol 3-kinase regulatory subunit alpha isoform X2 [K02649]
  PIK3R3 (101795759): LOW QUALITY PROTEIN: phosphatidylinositol 3-kinase regulatory subunit gamma [K02649]
  PDPK1 (101798010): 3-phosphoinositide-dependent protein kinase 1 isoform X1 [K06276; EC 2.7.11.1]
  CHUK (119717337): inhibitor of nuclear factor kappa-B kinase subunit alpha [K04467; EC 2.7.11.10]
  IKBKB (101790255): inhibitor of nuclear factor kappa-B kinase subunit beta isoform X1 [K07209; EC 2.7.11.10]
  PTEN (101798136): phosphatidylinositol 3,4,5-trisphosphate 3-phosphatase and dual-specificity protein phosphatase PTEN [K01110; EC 3.1.3.16, 3.1.3.48, 3.1.3.67]
  AKT3 (101804556): RAC-gamma serine/threonine-protein kinase isoform X2 [K04456; EC 2.7.11.1]
  AKT1 (101800458): RAC-alpha serine/threonine-protein kinase [K04456; EC 2.7.11.1]
  SGK1 (101801765): serine/threonine-protein kinase Sgk1 isoform X1 [K13302; EC 2.7.11.1]
  SGK2 (101804068): serine/threonine-protein kinase Sgk2 isoform X3 [K13303; EC 2.7.11.1]
  SGK3 (101800569): serine/threonine-protein kinase Sgk3 isoform X1 [K13304; EC 2.7.11.1]
  FOXO1 (101795447): forkhead box protein O1 [K07201]
  FOXO3 (101799850): forkhead box protein O3 [K09408]
  FOXO4 (101799106): forkhead box protein O4 [K12358]
  FOXO6 (113839807): forkhead box protein O6 [K17847]
  GRM1 (101803914): metabotropic glutamate receptor 1 isoform X1 [K04603]
  HOMER1 (101802016): homer protein homolog 1 isoform X1 [K15010]
  HOMER3 (101802584): homer protein homolog 3 isoform X1 [K15010]
  HOMER2 (101794326): homer protein homolog 2 [K15010]
  113841684: homer protein homolog 1-like isoform X1 [K15010]
  CSNK1E (101802293): casein kinase I [K08960; EC 2.7.11.1]
  IL6 (101798321): interleukin-6 [K05405]
  IL10 (101801826): interleukin-10 precursor [K05443]
  STAT3 (101790010): signal transducer and activator of transcription 3 isoform X1 [K04692]
  EGF (101795002): pro-epidermal growth factor isoform X2 [K04357]
  EGFR (101797830): epidermal growth factor receptor isoform X1 [K04361; EC 2.7.10.1]
  GRB2 (101797458): growth factor receptor-bound protein 2 isoform X1 [K04364]
  SOS1 (101802245): son of sevenless homolog 1 [K03099]
  SOS2 (101804628): son of sevenless homolog 2 [K03099]
  HRAS (101793649): GTPase HRas [K02833]
  KRAS (101793538): GTPase KRas isoform X1 [K07827]
  NRAS (101804733): LOW QUALITY PROTEIN: GTPase NRas [K07828]
  BRAF (101794380): serine/threonine-protein kinase B-raf [K04365; EC 2.7.11.1]
  RAF1 (101795633): RAF proto-oncogene serine/threonine-protein kinase isoform X1 [K04366; EC 2.7.11.1]
  MAP2K1 (101791037): LOW QUALITY PROTEIN: dual specificity mitogen-activated protein kinase kinase 1 [K04368; EC 2.7.12.2]
  MAP2K2 (119714201): dual specificity mitogen-activated protein kinase kinase 2 isoform X1 [K04369; EC 2.7.12.2]
  MAPK1 (101800319): mitogen-activated protein kinase 1 [K04371; EC 2.7.11.24]
  MAPK13 (101802116): mitogen-activated protein kinase 13 [K04441; EC 2.7.11.24]
  MAPK14 (101805023): mitogen-activated protein kinase 14 isoform X3 [K04441; EC 2.7.11.24]
  MAPK11 (101792057): mitogen-activated protein kinase 11 [K04441; EC 2.7.11.24]
  MAPK12 (101793591): mitogen-activated protein kinase 12 [K04441; EC 2.7.11.24]
  FOXG1 (101794251): forkhead box protein G1 [K09385]
  CCNB2 (101792974): G2/mitotic-specific cyclin-B2 [K21770]
  CCNB3 (101804825): G2/mitotic-specific cyclin-B3 isoform X1 [K21771]
  CCND1 (101800639): G1/S-specific cyclin-D1 isoform X2 [K04503]
  CCND2 (101802600): G1/S-specific cyclin-D2 [K10151]
  CCNG2 (101791789): cyclin-G2 [K10146]
  CDKN2B (113840168): cyclin-dependent kinase 4 inhibitor B [K04685]
  101796138: cyclin-dependent kinase inhibitor 1 [K06625]
  CDKN1A (119713915): cyclin-dependent kinase inhibitor 1 [K06625]
  CDKN1B (101791694): cyclin-dependent kinase inhibitor 1B [K06624]
  RBL2 (101789469): LOW QUALITY PROTEIN: retinoblastoma-like protein 2 [K16332]
  PLK1 (101800116): serine/threonine-protein kinase PLK1 [K06631; EC 2.7.11.21]
  PLK2 (101795651): serine/threonine-protein kinase PLK2 [K08861; EC 2.7.11.21]
  PLK3 (101797863): serine/threonine-protein kinase PLK3 isoform X1 [K08862; EC 2.7.11.21]
  PLK4 (101799170): serine/threonine-protein kinase PLK4 [K08863; EC 2.7.11.21]
  GADD45G (106015943): growth arrest and DNA damage-inducible protein GADD45 gamma [K04402]
  GADD45A (101792274): growth arrest and DNA damage-inducible protein GADD45 alpha [K04402]
  FASLG (101801884): tumor necrosis factor ligand superfamily member 6 [K04389]
  BCL2L11 (113843059): bcl-2-like protein 11 [K16341]
  TNFSF10 (101797713): tumor necrosis factor ligand superfamily member 10 isoform X1 [K04721]
  BCL6 (101799894): B-cell lymphoma 6 protein [K15618]
  BNIP3 (101798341): BCL2/adenovirus E1B 19 kDa protein-interacting protein 3 [K15464]
  ATG12 (101795525): ubiquitin-like protein ATG12 [K08336]
  GABARAPL2 (106019872): gamma-aminobutyric acid receptor-associated protein-like 2 [K08341]
  GABARAPL1 (101791448): gamma-aminobutyric acid receptor-associated protein-like 1 [K08341]
  CAT (101803207): catalase [K03781; EC 1.11.1.6]
  SOD2 (101794928): superoxide dismutase [Mn], mitochondrial [K04564; EC 1.15.1.1]
  ATM (101803327): serine-protein kinase ATM isoform X1 [K04728; EC 2.7.11.1]
  PCK1 (101793637): phosphoenolpyruvate carboxykinase, cytosolic [GTP] [K01596; EC 4.1.1.32]
  G6PC1 (101791867): glucose-6-phosphatase [K01084; EC 3.1.3.9]
  G6PC2 (101796993): glucose-6-phosphatase 2 isoform X1 [K01084; EC 3.1.3.9]
  IL7R (101800042): interleukin-7 receptor subunit alpha isoform X2 [K05072]
  KLF2 (101797555): Krueppel-like factor 2 [K17845]
  S1PR1 (101798471): sphingosine 1-phosphate receptor 1 [K04288]
  S1PR4 (101802557): sphingosine 1-phosphate receptor 4 [K04293]
  RAG1 (101802725): LOW QUALITY PROTEIN: V(D)J recombination-activating protein 1 [K10628; EC 2.3.2.27]
  RAG2 (101802914): V(D)J recombination-activating protein 2 isoform X1 [K10988]
  FBXO32 (101799252): F-box only protein 32 [K10305]
  FBXO25 (101794659): F-box only protein 25 isoform X2 [K10305]

Name of this pathway: FoxO signaling pathway - Anas platyrhynchos (mallard)
KEGG pathway apla04068
Class: Environmental Information Processing > Signal transduction
